EIF5A hypusination in Pelodiscus sinensis

Class: Protein modification. Proteins placed by automatic annotation (unreviewed entries).

Member: deoxyhypusine monooxygenase (EC 1.14.99.29). Genes: DOHH (K7G588)
  [eIF5A protein]-deoxyhypusine + AH2 + O2 = [eIF5A protein]-hypusine + A + H2O [RHEA:14101]
